Path2Models BMID000000141944: Insect hormone biosynthesis
Organism: Magnaporthe oryzae (strain 70-15 / ATCC MYA-4617 / FGSC 8958)
1 reaction and 1 gene.
The model assigns no subsystems; reactions are grouped by the KEGG pathway of their KEGG reaction, so a group may be only a fragment of its pathway. Arrows are two-way because the pipeline did not curate directions.

reaction | equation | compartment | EC | gene rule | PMID
Cholesterol:NADP+ delta7-oxidoreductase | H(+) + NADPH + cholesta-5,7-dien-3beta-ol ⇌ cholesterol + NADP(+) | intracellular | 1.3.1.21 | MGG_03765 | -